Organism: Thermotalea metallivorans. Proteins placed by automatic annotation (unreviewed entries).

Sub-pathway: XMP from IMP
Step 1 of 1: IMP dehydrogenase (EC 1.1.1.205). Genes: guaB (AN619_16030, A0A140L4Y2)
  IMP + NAD(+) + H2O = XMP + NADH + H(+) [RHEA:11708]

Pathway: XMP biosynthesis via de novo pathway (purine metabolism) in Thermotalea metallivorans.
